Organism: Halarchaeum grantii. Proteins placed by automatic annotation (unreviewed entries).

Sub-pathway: 4-methyl-5-(2-phosphoethyl)-thiazole from 5-(2-hydroxyethyl)-4-methylthiazole
Step 1 of 1: hydroxyethylthiazole kinase (EC 2.7.1.50). Genes: thiM (GCM10009037_24050, A0A830EX37)
  5-(2-hydroxyethyl)-4-methylthiazole + ATP = 4-methyl-5-(2-phosphooxyethyl)-thiazole + ADP + H(+) [RHEA:24212]

Sub-pathway: thiamine phosphate from 4-amino-2-methyl-5-diphosphomethylpyrimidine and 4-methyl-5-(2-phosphoethyl)-thiazole
Step 1 of 1: thiamine phosphate synthase (EC 2.5.1.3). Genes: thiE (GCM10009037_24040, A0A830EXM4)
  4-methyl-5-(2-phosphooxyethyl)-thiazole + 4-amino-2-methyl-5-(diphosphooxymethyl)pyrimidine + H(+) = thiamine phosphate + diphosphate [RHEA:22328]
  2-[(2R,5Z)-2-carboxy-4-methylthiazol-5(2H)-ylidene]ethyl phosphate + 4-amino-2-methyl-5-(diphosphooxymethyl)pyrimidine + 2 H(+) = thiamine phosphate + CO2 + diphosphate [RHEA:47844]
  2-(2-carboxy-4-methylthiazol-5-yl)ethyl phosphate + 4-amino-2-methyl-5-(diphosphooxymethyl)pyrimidine + 2 H(+) = thiamine phosphate + CO2 + diphosphate [RHEA:47848]

Sub-pathway: thiamine diphosphate from thiamine phosphate
Step 1 of 1: thiamine-phosphate kinase (EC 2.7.4.16). Genes: thiL (GCM10009037_09360, A0A830F0M2)
  thiamine phosphate + ATP = thiamine diphosphate + ADP [RHEA:15913]

Not placed at a step:
Member: tRNA uracil 4-sulfurtransferase (EC 2.8.1.4). Genes: thiI (GCM10009037_04360, A0A830EZ34)
  [ThiI sulfur-carrier protein]-S-sulfanyl-L-cysteine + a uridine in tRNA + 2 reduced [2Fe-2S]-[ferredoxin] + ATP + H(+) = [ThiI sulfur-carrier protein]-L-cysteine + a 4-thiouridine in tRNA + 2 oxidized [2Fe-2S]-[ferredoxin] + AMP + diphosphate [RHEA:24176]
  [ThiS sulfur-carrier protein]-C-terminal Gly-Gly-AMP + S-sulfanyl-L-cysteinyl-[cysteine desulfurase] + AH2 = [ThiS sulfur-carrier protein]-C-terminal-Gly-aminoethanethioate + L-cysteinyl-[cysteine desulfurase] + A + AMP + 2 H(+) [RHEA:43340]
Member: sulfide-dependent adenosine diphosphate thiazole synthase (EC 2.4.2.59). Genes: thi4 (GCM10009037_21260, A0A830F4B5)
  hydrogen sulfide + glycine + NAD(+) = ADP-5-ethyl-4-methylthiazole-2-carboxylate + nicotinamide + 3 H2O + H(+) [RHEA:55704]

Pathway: thiamine diphosphate biosynthesis (cofactor biosynthesis) in Halarchaeum grantii.
